Nitrate reduction (assimilation) in Dyadobacter fermentans DSM 18053

Class: Nitrogen metabolism. Proteins placed by automatic annotation (unreviewed entries).

Other members. Genes: Dfer_2058 (C6VXD8)
